Pyridoxal 5'-phosphate salvage in Sorghum bicolor

Class: Cofactor metabolism. Proteins placed by automatic annotation (unreviewed entries).

Other members. Genes: SORBI_3001G532600 (A0A1Z5SBS4)
